A KEGG organism pathway
Organism: Zunongwangia profunda (Prokaryotes > Bacteria > Bacteroidota > Zunongwangia)
Projected from a reference pathway through KEGG orthologs, so not all of it need apply to this organism.

## Reaction sequence 1
1. beta-D-Glucose 6-phosphate => D-Glucono-1,5-lactone 6-phosphate. beta-D-Glucose 6-phosphate + NADP+ <=> D-Glucono-1,5-lactone 6-phosphate + NADPH + H+ (R02736, EC 1.1.1.363, 1.1.1.49). Catalysed by glucose-6-phosphate 1-dehydrogenase: ZPR_2642. Alternatively: beta-D-Glucose 6-phosphate + NAD+ <=> D-Glucono-1,5-lactone 6-phosphate + NADH + H+ (R10907, EC 1.1.1.363). Catalysed by glucose-6-phosphate 1-dehydrogenase: ZPR_2642.
2. D-Glucono-1,5-lactone 6-phosphate => 6-Phospho-D-gluconate. D-Glucono-1,5-lactone 6-phosphate + H2O <=> 6-Phospho-D-gluconate (R02035, EC 3.1.1.31). Catalysed by 6-phosphogluconolactonase: ZPR_2643; 6-phosphogluconolactonase: ZPR_2011.
3. 6-Phospho-D-gluconate => D-Ribulose 5-phosphate. 6-Phospho-D-gluconate + NADP+ <=> D-Ribulose 5-phosphate + CO2 + NADPH + H+ (R01528, EC 1.1.1.44). Catalysed by 6-phosphogluconate dehydrogenase: ZPR_2641. Alternatively: 6-Phospho-D-gluconate + NAD+ <=> D-Ribulose 5-phosphate + CO2 + NADH + H+ (R10221, EC 1.1.1.343). Catalysed by 6-phosphogluconate dehydrogenase: ZPR_2641.
4. D-Ribulose 5-phosphate <=> D-Xylulose 5-phosphate (R01529, EC 5.1.3.1). Catalysed by ribulose-phosphate 3-epimerase: ZPR_0923.
5. From the product of step 3: D-Ribulose 5-phosphate <=> D-Ribose 5-phosphate. D-Ribose 5-phosphate <=> D-Ribulose 5-phosphate (R01056, EC 5.3.1.6). Catalysed by ribose 5-phosphate isomerase B: ZPR_2640, ZPR_0013.
6. D-Ribose 5-phosphate + D-Xylulose 5-phosphate <=> Sedoheptulose 7-phosphate + D-Glyceraldehyde 3-phosphate. Sedoheptulose 7-phosphate + D-Glyceraldehyde 3-phosphate <=> D-Ribose 5-phosphate + D-Xylulose 5-phosphate (R01641, EC 2.2.1.1). Catalysed by transketolase: ZPR_0892, ZPR_0893.
7. Sedoheptulose 7-phosphate + D-Glyceraldehyde 3-phosphate <=> D-Erythrose 4-phosphate + D-Fructose 6-phosphate (R08575, EC 2.2.1.2). Catalysed by transaldolase: ZPR_1227.
8. D-Erythrose 4-phosphate + D-Xylulose 5-phosphate <=> D-Fructose 6-phosphate + D-Glyceraldehyde 3-phosphate. D-Fructose 6-phosphate + D-Glyceraldehyde 3-phosphate <=> D-Erythrose 4-phosphate + D-Xylulose 5-phosphate (R01067, EC 2.2.1.1). Catalysed by transketolase: ZPR_0892, ZPR_0893.
9. D-Fructose 6-phosphate <=> alpha-D-Glucose 6-phosphate. alpha-D-Glucose 6-phosphate <=> D-Fructose 6-phosphate (R13199, EC 5.3.1.9). Catalysed by glucose-6-phosphate isomerase: ZPR_0194.
10. alpha-D-Glucose 6-phosphate <=> beta-D-Glucose 6-phosphate (R02739, EC 5.3.1.9). Catalysed by glucose-6-phosphate isomerase: ZPR_0194.

## Reaction sequence 2
1. D-Ribulose 5-phosphate + Formaldehyde <=> D-arabino-Hex-3-ulose 6-phosphate (R05338, EC 4.1.2.43). Catalysed by 3-hexulose-6-phosphate synthase: ZPR_1061.
2. D-arabino-Hex-3-ulose 6-phosphate <=> D-Fructose 6-phosphate (R05339, EC 5.3.1.27). Catalysed by 6-phospho-3-hexuloisomerase: ZPR_1062.
3. D-Fructose 6-phosphate => D-Fructose 1,6-bisphosphate. ATP + D-Fructose 6-phosphate <=> ADP + D-Fructose 1,6-bisphosphate (R00756, EC 2.7.1.11). Catalysed by 6-phosphofructokinase 1: ZPR_2751, ZPR_3404, ZPR_2814.
4. D-Fructose 1,6-bisphosphate <=> D-Glyceraldehyde 3-phosphate. D-Fructose 1,6-bisphosphate <=> Glycerone phosphate + D-Glyceraldehyde 3-phosphate (R01068, EC 4.1.2.13). Catalysed by fructose-bisphosphate aldolase, class II: ZPR_0932; fructose-bisphosphate aldolase, class I: ZPR_3401.

## Further reactions
* 2-Dehydro-3-deoxy-6-phospho-D-gluconate <=> D-Glyceraldehyde 3-phosphate + Pyruvate (R05605, EC 4.1.2.14). Catalysed by 2-dehydro-3-deoxyphosphogluconate aldolase / (4S)-4-hydroxy-2-oxoglutarate aldolase: ZPR_2957.
* D-Ribose 5-phosphate <=> 5-Phospho-alpha-D-ribose 1-diphosphate. ATP + D-Ribose 5-phosphate <=> AMP + 5-Phospho-alpha-D-ribose 1-diphosphate (R01049, EC 2.7.6.1). Catalysed by ribose-phosphate pyrophosphokinase: ZPR_3411, ZPR_0448.
* 2-Dehydro-3-deoxy-D-gluconate => 2-Dehydro-3-deoxy-6-phospho-D-gluconate. ATP + 2-Dehydro-3-deoxy-D-gluconate <=> ADP + 2-Dehydro-3-deoxy-6-phospho-D-gluconate (R01541, EC 2.7.1.45). Catalysed by 2-dehydro-3-deoxygluconokinase: ZPR_2959.
* D-Xylulose 5-phosphate => D-Glyceraldehyde 3-phosphate. D-Xylulose 5-phosphate + Orthophosphate <=> Acetyl phosphate + D-Glyceraldehyde 3-phosphate + H2O (R01621, EC 4.1.2.9). Catalysed by xylulose-5-phosphate/fructose-6-phosphate phosphoketolase: ZPR_3341.
* D-Glyceraldehyde 3-phosphate => 3-Phospho-D-glycerate. D-Glyceraldehyde 3-phosphate + NADP+ + H2O <=> 3-Phospho-D-glycerate + NADPH + H+ (R01058, EC 1.2.1.9). Catalysed by glyceraldehyde-3-phosphate dehydrogenase (NADP+): ZPR_1261.
* D-Fructose 1,6-bisphosphate => D-Fructose 6-phosphate. D-Fructose 1,6-bisphosphate + H2O <=> D-Fructose 6-phosphate + Orthophosphate (R00762, EC 3.1.3.11). Catalysed by fructose-1,6-bisphosphatase I: ZPR_0468.
* alpha-D-Glucose 6-phosphate <=> beta-D-Fructose 6-phosphate (R02740, EC 5.3.1.9). Catalysed by glucose-6-phosphate isomerase: ZPR_0194.
* D-Gluconic acid => 6-Phospho-D-gluconate. ATP + D-Gluconic acid <=> ADP + 6-Phospho-D-gluconate (R01737, EC 2.7.1.12). Catalysed by gluconokinase: ZPR_2582.
* D-Glucono-1,5-lactone => D-Gluconic acid. D-Glucono-1,5-lactone + H2O <=> D-Gluconic acid (R01519, EC 3.1.1.17). Catalysed by gluconolactonase: ZPR_2466.
* alpha-D-Ribose 1-phosphate <=> D-Ribose 5-phosphate (R01057, EC 5.4.2.2). Catalysed by phosphoglucomutase: ZPR_2030.
* beta-D-Glucose <=> D-Glucono-1,5-lactone. beta-D-Glucose + NAD+ <=> D-Glucono-1,5-lactone + NADH + H+ (R01520, EC 1.1.1.47). Catalysed by glucose 1-dehydrogenase: ZPR_1651.
* beta-D-Glucose <=> D-Glucono-1,5-lactone. beta-D-Glucose + NADP+ <=> D-Glucono-1,5-lactone + NADPH + H+ (R01521, EC 1.1.1.47). Catalysed by glucose 1-dehydrogenase: ZPR_1651.
* D-Glucosaminate-6-phosphate => 2-Dehydro-3-deoxy-6-phospho-D-gluconate. D-Glucosaminate-6-phosphate <=> 2-Dehydro-3-deoxy-6-phospho-D-gluconate + Ammonia (R10408, EC 4.3.1.29). Catalysed by D-glucosaminate-6-phosphate ammonia-lyase: ZPR_1748.

The pathway described above: Pentose phosphate pathway - Zunongwangia profunda
KEGG pathway zpr00030
Class: Metabolism > Carbohydrate metabolism

The pentose phosphate pathway is a process of glucose turnover that produces NADPH as reducing equivalents and pentoses as essential parts of nucleotides. There are two different phases in the pathway. One is irreversible oxidative phase in which glucose-6P is converted to ribulose-5P by oxidative decarboxylation, and NADPH is generated. The other is reversible non-oxidative phase in which phosphorylated sugars are interconverted to generate xylulose-5P, ribulose-5P, and ribose-5P. Phosphoribosyl pyrophosphate (PRPP) formed from ribose-5P is an activated compound used in the biosynthesis of histidine and purine/pyrimidine nucleotides. This pathway map also shows the Entner-Doudoroff pathway where 6-P-gluconate is dehydrated and then cleaved into pyruvate and glyceraldehyde-3P.

## Modules complete in this genome
* Formaldehyde assimilation, ribulose monophosphate pathway (M00345)
* Pentose phosphate pathway (Pentose phosphate cycle) (M00004)
* PRPP biosynthesis, ribose-5P => PRPP (M00005)
* Pentose phosphate pathway, oxidative phase, glucose-6P => ribulose-5P (M00006)
* Pentose phosphate pathway, non-oxidative phase, fructose-6P => ribose-5P (M00007)
* Galacturonate degradation, bacteria, galacturonate => pyruvate + glyceraldehyde-3P (M00631)
